Betaine biosynthesis via choline pathway in Ewingella americana

Class: Amine and polyamine biosynthesis. Proteins placed by automatic annotation (unreviewed entries).

Sub-pathway: betaine from betaine aldehyde
Step 1 of 1: betaine-aldehyde dehydrogenase (EC 1.2.1.8); choline dehydrogenase (EC 1.1.99.1). Genes: betA (EAH77_07670, A0A502GPJ0)
  betaine aldehyde + NAD(+) + H2O = glycine betaine + NADH + 2 H(+) [RHEA:15305]
  choline + A = betaine aldehyde + AH2 [RHEA:17433]
Step 1 of 1: betaine-aldehyde dehydrogenase (EC 1.2.1.8). Genes: betB (EAH77_07665, A0A502GNI1)
  betaine aldehyde + NAD(+) + H2O = glycine betaine + NADH + 2 H(+) [RHEA:15305]
  betaine aldehyde + NADP(+) + H2O = glycine betaine + NADPH + 2 H(+) [RHEA:30067]

Not placed at a step:
Other members. Genes: betI (EAH77_07660, A0A502GQ72)
